One subsystem of Gut microbiome atlas model msp_1987, a genome-scale metabolic model of unclassified Muribaculaceae (metagenomic species pangenome msp_1987): 3 reactions.
The model file names no subsystems; reactions are grouped by the subsystem or pathway that their identifiers have in BiGG, VMH, KEGG or MetaCyc, so a group may be only a fragment of its pathway.

- Acyl-CoA + 1-Alkyl-sn-glycero-3-phosphate => CoA + 2-Acyl-1-alkyl-sn-glycero-3-phosphate in the cytosol. Acetyl-CoA:1-alkyl-sn-glycero-3-phosphate 2-O-acetyltransferase (EC 2.3.1.51), no gene assigned.
- H2O + Plasmenylethanolamine => Carboxylic acid + H+ + 1-Alkenylglycerophosphoethanolamine in the cytosol. Plasmenylethanolamine 2-acylhydrolase (EC 3.1.1.4), no gene assigned.
- H2O + 1-Radyl-2-acyl-sn-glycero-3-phosphocholine => Carboxylic acid + H+ + 1-Alkyl-sn-glycero-3-phosphocholine in the cytosol. Plasmanylcholine 2-acylhydrolase (EC 3.1.1.4), no gene assigned.

Subsystem: Ether lipid metabolism